Organism: Bacteriovorax stolpii. Proteins placed by automatic annotation (unreviewed entries).

Member: cytochrome-c oxidase (EC 7.1.1.9). Genes: C0V70_06425 (A0A2K9NQH7)
  4 Fe(II)-[cytochrome c] + O2 + 8 H(+)(in) = 4 Fe(III)-[cytochrome c] + 2 H2O + 4 H(+)(out) [RHEA:11436]

Pathway: oxidative phosphorylation (energy metabolism) in Bacteriovorax stolpii.
